Homocysteine biosynthesis

Organism: Prunus persica
Source: Plant Reactome R-PPE-1119450; GO: obsolete homocysteine biosynthetic process (GO:0071268)

Inferred computationally, by protein orthology, from the curated rice pathway; names of forms and residue numbers follow that pathway's proteins.

Part of: Amino acid biosynthesis

Steps:

Step 1: Homoserine O-acetyltransferase
Reaction: homoserine + Ac-CoA → O-acetyl-L-homoserine + CoA-SH
Location: cytosol
Catalysed by: Homologues of hydrolase (LOC_OS02G47780.1), homoserine O-acetyltransferase activity (EC 2.3.1.31)
Where:
  homoserine = L-homoserine
  Ac-CoA = acetyl-CoA(4-)
  CoA-SH = coenzyme A(4-)
  Homologues of hydrolase (LOC_OS02G47780.1) = any of LOC18767921, LOC18767795, LOC18769985

Genes (3): LOC18767795, LOC18767921, LOC18769985